DUMP biosynthesis in Fimbriiglobus ruber

Class: Pyrimidine metabolism. Proteins placed by automatic annotation (unreviewed entries).

Sub-pathway: dUMP from dCTP (dUTP route)
Step 1 of 2: dCTP deaminase (EC 3.5.4.13). Genes: dcd (FRUB_09653, A0A225CZP3), dcd (FRUB_10314, A0A225D079)
  dCTP + H2O + H(+) = dUTP + NH4(+) [RHEA:22680]
